Chorismate biosynthesis in Aspergillus ochraceoroseus

Class: Metabolic intermediate biosynthesis. Proteins placed by automatic annotation (unreviewed entries).

Sub-pathway: chorismate from D-erythrose 4-phosphate and phosphoenolpyruvate
Step 1 of 7: 3-deoxy-7-phosphoheptulonate synthase (EC 2.5.1.54). Genes: AOCH_007668 (A0A0F8UKA0), AOCH_000596 (A0A0F8X6S7)
  D-erythrose 4-phosphate + phosphoenolpyruvate + H2O = 7-phospho-2-dehydro-3-deoxy-D-arabino-heptonate + phosphate [RHEA:14717]
Step 6 of 7: 3-phosphoshikimate 1-carboxyvinyltransferase (EC 2.5.1.19); 3-dehydroquinate synthase (EC 4.2.3.4); 3-dehydroquinate dehydratase (EC 4.2.1.10); shikimate dehydrogenase (NADP(+)) (EC 1.1.1.25); shikimate kinase (EC 2.7.1.71). Genes: AOCH_001743 (A0A0F8XMA8)
  3-phosphoshikimate + phosphoenolpyruvate = 5-O-(1-carboxyvinyl)-3-phosphoshikimate + phosphate [RHEA:21256]
  7-phospho-2-dehydro-3-deoxy-D-arabino-heptonate = 3-dehydroquinate + phosphate [RHEA:21968]
  3-dehydroquinate = 3-dehydroshikimate + H2O [RHEA:21096]
  shikimate + NADP(+) = 3-dehydroshikimate + NADPH + H(+) [RHEA:17737]
  shikimate + ATP = 3-phosphoshikimate + ADP + H(+) [RHEA:13121]
Step 7 of 7: chorismate synthase (EC 4.2.3.5). Genes: AOCH_003680 (A0A0F8UXP8)
  5-O-(1-carboxyvinyl)-3-phosphoshikimate = chorismate + phosphate [RHEA:21020]
